Organism: Kutzneria buriramensis. Proteins placed by automatic annotation (unreviewed entries).

Member: UDP-glucose--hexose-1-phosphate uridylyltransferase (EC 2.7.7.12). Genes: BCF44_11140 (A0A3E0HCN4)
  alpha-D-galactose 1-phosphate + UDP-alpha-D-glucose = alpha-D-glucose 1-phosphate + UDP-alpha-D-galactose [RHEA:13989]
Member: UDP-glucose 4-epimerase (EC 5.1.3.2). Genes: BCF44_103375 (A0A3E0I058)
  UDP-alpha-D-glucose = UDP-alpha-D-galactose [RHEA:22168]

Pathway: galactose metabolism (carbohydrate metabolism) in Kutzneria buriramensis.
